Organism: Madurella mycetomatis. Proteins placed by automatic annotation (unreviewed entries).

Sub-pathway: S-methyl-5-thio-alpha-D-ribose 1-phosphate from S-methyl-5'-thioadenosine (phosphorylase route)
Step 1 of 1: S-methyl-5'-thioadenosine phosphorylase (EC 2.4.2.28). Genes: MMYC01_200030 (A0A150ASM9)
  S-methyl-5'-thioadenosine + phosphate = 5-(methylsulfanyl)-alpha-D-ribose 1-phosphate + adenine [RHEA:11852]

Sub-pathway: L-methionine from S-methyl-5-thio-alpha-D-ribose 1-phosphate
Step 1 of 6: S-methyl-5-thioribose-1-phosphate isomerase (EC 5.3.1.23). Genes: MRI1 (MMYC01_209892, A0A175VPT6)
  5-(methylsulfanyl)-alpha-D-ribose 1-phosphate = 5-(methylsulfanyl)-D-ribulose 1-phosphate [RHEA:19989]
Step 2 of 6: methylthioribulose 1-phosphate dehydratase (EC 4.2.1.109). Genes: MDE1 (MMYC01_207646, A0A175VVA2)
  5-(methylsulfanyl)-D-ribulose 1-phosphate = 5-methylsulfanyl-2,3-dioxopentyl phosphate + H2O [RHEA:15549]
Step 3 of 6: acireductone synthase (EC 3.1.3.77). Genes: UTR4 (MMYC01_203713, A0A175W7F4)
  5-methylsulfanyl-2,3-dioxopentyl phosphate + H2O = 1,2-dihydroxy-5-(methylsulfanyl)pent-1-en-3-one + phosphate [RHEA:21700]
Step 5 of 6: acireductone dioxygenase (Fe(2+)-requiring) (EC 1.13.11.54); acireductone dioxygenase (Ni(2+)-requiring) (EC 1.13.11.53). Genes: ADI1 (MMYC01_207125, A0A175VVB6)
  1,2-dihydroxy-5-(methylsulfanyl)pent-1-en-3-one + O2 = 4-methylsulfanyl-2-oxobutanoate + formate + 2 H(+) [RHEA:24504]
  1,2-dihydroxy-5-(methylsulfanyl)pent-1-en-3-one + O2 = 3-(methylsulfanyl)propanoate + CO + formate + 2 H(+) [RHEA:14161]

Pathway: L-methionine biosynthesis via salvage pathway (amino-acid biosynthesis) in Madurella mycetomatis.
